Organism: Pseudomonas fluorescens SBW25
Source: PFLU216595Cyc 22.5 (computationally predicted pathway/genome database)

Reaction steps:
1. glycerone phosphate + NAD(P)H + H+ => sn-glycerol 3-phosphate + NAD(P)+ (EC 1.1.1.94)
   enzyme: glycerol-3-phosphate dehydrogenase (NAD(P)(+)), encoded by PFLU_RS09055
2. an acyl-CoA + sn-glycerol 3-phosphate => a 1-acyl-sn-glycerol 3-phosphate + coenzyme A (EC 2.3.1.15)
   enzyme: glycerol-3-phosphate 1-O-acyltransferase, encoded by PFLU_RS06200
   enzyme: glycerol-3-phosphate acyltransferase, encoded by PFLU_RS27515
3. an acyl-CoA + a 1-acyl-sn-glycerol 3-phosphate => a 1,2-diacyl-sn-glycerol 3-phosphate + coenzyme A (EC 2.3.1.51)
   enzyme: 1-acyl-sn-glycerol-3-phosphate acyltransferase, encoded by PFLU_RS02160, PFLU_RS30075, PFLU_RS00040, PFLU_RS06865, PFLU_RS22825
4. CTP + a 1,2-diacyl-sn-glycerol 3-phosphate + H+ => a CDP-diacylglycerol + diphosphate (EC 2.7.7.41)
   enzyme: phosphatidate cytidylyltransferase, encoded by PFLU_RS06300, PFLU_RS30080
5. a CDP-diacylglycerol + sn-glycerol 3-phosphate => CMP + 1-(3-sn-phosphatidyl)-sn-glycerol 3-phosphate + H+ (EC 2.7.8.5)
   enzyme: CDP-diacylglycerol--glycerol-3-phosphate 3-phosphatidyltransferase, encoded by pgsA (PFLU_RS10775)
6. 1-(3-sn-phosphatidyl)-sn-glycerol 3-phosphate + H2O => an L-1-phosphatidyl-sn-glycerol + phosphate (EC 3.1.3.27)
   no enzyme is linked to this step in the database

Genes (11): PFLU_RS09055, PFLU_RS06200, PFLU_RS27515, PFLU_RS02160, PFLU_RS30075, PFLU_RS00040, PFLU_RS06865, PFLU_RS22825, PFLU_RS06300, PFLU_RS30080, pgsA

The pathway described above is: phosphatidylglycerol biosynthesis II (non-plastidic)

Identifier: PWY4FS-8
Pathway class: Phosphatidylglycerol Biosynthesis
Sub-pathways: CDP-diacylglycerol biosynthesis I
Evidence: computational
